D-alanine biosynthesis in Dictyobacter alpinus

Class: Amino-acid biosynthesis. Proteins placed by automatic annotation (unreviewed entries).

Sub-pathway: D-alanine from L-alanine
Step 1 of 1: alanine racemase (EC 5.1.1.1). Genes: murF (KDA_12100, A0A402B305)
  L-alanine = D-alanine [RHEA:20249]
